Organism: Triplophysa tibetana. Proteins placed by automatic annotation (unreviewed entries).

Member: gamma-glutamyltransferase (EC 2.3.2.2); glutathione gamma-glutamate hydrolase (EC 3.4.19.13). Genes: E1301_Tti022911 (A0A5A9N590)
  an N-terminal (5-L-glutamyl)-[peptide] + an alpha-amino acid = 5-L-glutamyl amino acid + an N-terminal L-alpha-aminoacyl-[peptide] [RHEA:23904]
  glutathione + H2O = L-cysteinylglycine + L-glutamate [RHEA:28807]
  an S-substituted glutathione + H2O = an S-substituted L-cysteinylglycine + L-glutamate [RHEA:59468]
Member: glutathione gamma-glutamate hydrolase (EC 3.4.19.13); gamma-glutamyltransferase (EC 2.3.2.2). Genes: E1301_Tti017956 (A0A5A9NEN9), E1301_Tti015570 (A0A5A9NYC7)
  glutathione + H2O = L-cysteinylglycine + L-glutamate [RHEA:28807]
  an N-terminal (5-L-glutamyl)-[peptide] + an alpha-amino acid = 5-L-glutamyl amino acid + an N-terminal L-alpha-aminoacyl-[peptide] [RHEA:23904]
  an S-substituted glutathione + H2O = an S-substituted L-cysteinylglycine + L-glutamate [RHEA:59468]
Member: glutathione gamma-glutamate hydrolase (EC 3.4.19.13); gamma-glutamyltransferase (EC 2.3.2.2). Genes: E1301_Tti022912 (A0A5A9N5U7), E1301_Tti014296 (A0A5A9PKL9)
  glutathione + H2O = L-cysteinylglycine + L-glutamate [RHEA:28807]
  an S-substituted glutathione + H2O = an S-substituted L-cysteinylglycine + L-glutamate [RHEA:59468]
  an N-terminal (5-L-glutamyl)-[peptide] + an alpha-amino acid = 5-L-glutamyl amino acid + an N-terminal L-alpha-aminoacyl-[peptide] [RHEA:23904]
Member: glutathione gamma-glutamate hydrolase (EC 3.4.19.13); gamma-glutamyltransferase (EC 2.3.2.2). Genes: E1301_Tti015571 (A0A5A9NVK1)
  an S-substituted glutathione + H2O = an S-substituted L-cysteinylglycine + L-glutamate [RHEA:59468]
  glutathione + H2O = L-cysteinylglycine + L-glutamate [RHEA:28807]
  an N-terminal (5-L-glutamyl)-[peptide] + an alpha-amino acid = 5-L-glutamyl amino acid + an N-terminal L-alpha-aminoacyl-[peptide] [RHEA:23904]

Pathway: glutathione metabolism (sulfur metabolism) in Triplophysa tibetana.
